EMBL GEMs Denitrovibrio acetiphilus DSM 12809: Central Metabolism
Organism: Denitrovibrio acetiphilus DSM 12809
3 reactions and 6 genes.
The model file names no subsystems; reactions are grouped by the subsystem or pathway that their identifiers have in BiGG, VMH, KEGG or MetaCyc, so a group may be only a fragment of its pathway.

1. 2-ketoglutarate ferredoxin oxidoreductase (OOR2r)
   2-Oxoglutarate + Coenzyme A + Ferredoxin (oxidized form 4:2) -> CO2 + H+ + Succinyl-CoA + Ferredoxin (reduced form 4:2)  (cytosol)
   Genes: WP_013011604.1 and WP_013011605.1 and WP_013011606.1 and WP_013011607.1

2. Pyruvate synthase (POR)
   Coenzyme A + Pyruvate + Ferredoxin (oxidized form 4:2) -> Acetyl-CoA + CO2 + H+ + Ferredoxin (reduced form 4:2)  (cytosol)
   Genes: WP_013010968.1

3. Pyruvate,phosphate dikinase. (PPDK), EC 2.7.9.1
   ATP + Phosphate + Pyruvate -> AMP + H+ + Phosphoenolpyruvate + Diphosphate  (cytosol)
   Genes: WP_013012052.1